# DNA replication - Martelella sp. AD-3
KEGG pathway maad03030
Organism: Martelella sp. AD-3 (Prokaryotes > Bacteria > Alphaproteobacteria > Martelella)
Projected from a reference pathway through KEGG orthologs, so not all of it need apply to this organism.
Class: Genetic Information Processing > Replication and repair

[Genes]
- AZF01_18635: DNA polymerase III subunit epsilon [K02342; EC 2.7.7.7]
- AZF01_19990: DNA polymerase III subunit epsilon [K02342; EC 2.7.7.7]
- AZF01_06615: DNA polymerase III subunit alpha [K02337; EC 2.7.7.7]
- AZF01_14960: DNA polymerase III subunit gamma/tau [K02343; EC 2.7.7.7]
- AZF01_08895: DNA polymerase III subunit delta' [K02341; EC 2.7.7.7]
- AZF01_20055: DNA polymerase III subunit delta [K02340; EC 2.7.7.7]
- AZF01_10325: DNA polymerase III subunit chi [K02339; EC 2.7.7.7]
- AZF01_06990: hypothetical protein [K02338; EC 2.7.7.7]
- AZF01_00505: DNA polymerase III subunit beta [K02338; EC 2.7.7.7]
- AZF01_10455: replicative DNA helicase [K02314; EC 5.6.2.3]
- AZF01_13135: DNA primase [K02316; EC 2.7.7.101]
- AZF01_07005: single-stranded DNA-binding protein [K03111]
- AZF01_09780: single-stranded DNA-binding protein [K03111]
- AZF01_05110: ribonuclease HI [K03469; EC 3.1.26.4]
- AZF01_00705: ribonuclease HII [K03470; EC 3.1.26.4]
- AZF01_00005: DNA polymerase I [K02335; EC 2.7.7.7]
- AZF01_05835: DNA ligase (NAD(+)) LigA [K01972; EC 6.5.1.2]
